Butanoate metabolism in Gordonia terrae NBRC 100016
Subsystem of AGORA2 Gordonia terrae NBRC 100016, a genome-scale metabolic model of Gordonia terrae NBRC 100016, version 2.01. It holds 15 reactions and 64 genes.
Reactions are grouped by the subsystem they have in other AGORA2 strains.

reaction | equation | compartment | EC | gene rule | PMID
ACACCTr: Acetyl-CoA:acetoacetyl-CoA transferase, reversible | Acetoacetyl-CoA + Acetate ⇌ Acetoacetate + Acetyl-CoA | cytoplasm | 2.8.3.8 | (g.241256.CDS.3468 or g.241256.CDS.3682) and g.241256.CDS.3468 | -
BDH: (R)-3-Hydroxybutanoate:NAD+ oxidoreductase | (R)-3-hydroxybutyrate + NAD+ ⇌ Acetoacetate + H+ + NADH | cytoplasm | 1.1.1.30 | g.241256.CDS.1102 | -
ACTNDH: acetoin dehydrogenase complex | (R)-Acetoin + CoA + NAD+ ⇌ Acetaldehyde + Acetyl-CoA + H+ + NADH | cytoplasm | 2.3.1.190 | unknown gene and g.241256.CDS.1124 and g.241256.CDS.1679 and unknown gene | -
BUTCTr: Acetyl-CoA:butyrate-CoA transferase, reversible | Acetate + Butanoyl-CoA ⇌ Acetyl-CoA + Butyrate | cytoplasm | 2.8.3.8 | (g.241256.CDS.3468 or g.241256.CDS.3682) and g.241256.CDS.3468 | -
ACOAD2: acyl-CoA dehydrogenase (hexanoyl-CoA) | H+ + trans-Hex-2-enoyl-CoA + NADH ⇌ Hexanoyl-CoA (n-C6:0CoA) + NAD+ | cytoplasm | 1.3.8.1 | g.241256.CDS.4230 or g.241256.CDS.3257 or g.241256.CDS.4319 or g.241256.CDS.2766 or g.241256.CDS.1907 or g.241256.CDS.4133 or g.241256.CDS.3691 or g.241256.CDS.49 or g.241256.CDS.1340 or g.241256.CDS.3828 or g.241256.CDS.177 or g.241256.CDS.759 | -
BTDD_RR: R R butanediol dehydrogenase | R R 2 3 Butanediol + NAD+ ⇌ (R)-Acetoin + H+ + NADH | cytoplasm | 1.1.1.4 | g.241256.CDS.2704 or g.241256.CDS.1417 or g.241256.CDS.3762 | -
GLUTCOADH2: glutaryl-CoA dehydrogenase | FAD + glutaryl-CoA(5-) + H+ → crotonoyl-CoA(4-) + CO2 + FADH2 | cytoplasm | 1.3.8.6 | g.241256.CDS.1965 | -
ACOAD1: acyl-CoA dehydrogenase (butanoyl-CoA) | crotonoyl-CoA(4-) + H+ + NADH ⇌ Butanoyl-CoA + NAD+ | cytoplasm | 1.3.8.1 | g.241256.CDS.2766 or g.241256.CDS.4319 or g.241256.CDS.3257 or g.241256.CDS.4230 or g.241256.CDS.4133 or g.241256.CDS.3691 or g.241256.CDS.1907 or g.241256.CDS.1340 or g.241256.CDS.49 or g.241256.CDS.759 or g.241256.CDS.3828 or g.241256.CDS.177 or g.241256.CDS.1625 or g.241256.CDS.1792 or g.241256.CDS.4491 or g.241256.CDS.2415 or g.241256.CDS.2810 or g.241256.CDS.1991 or g.241256.CDS.4121 or g.241256.CDS.482 or g.241256.CDS.2795 or g.241256.CDS.1273 or g.241256.CDS.2062 or g.241256.CDS.1442 or g.241256.CDS.3032 or g.241256.CDS.2797 or g.241256.CDS.2399 or g.241256.CDS.2652 or g.241256.CDS.3224 or g.241256.CDS.3981 or g.241256.CDS.1885 or g.241256.CDS.2257 or g.241256.CDS.1517 or g.241256.CDS.985 or g.241256.CDS.2075 or g.241256.CDS.2897 or g.241256.CDS.1866 or g.241256.CDS.2356 or g.241256.CDS.4851 | -
ACOAD1fi: acyl-CoA dehydrogenase (butanoyl-CoA) | Butanoyl-CoA + FAD → crotonoyl-CoA(4-) + FADH2 | cytoplasm | - | g.241256.CDS.1561 or g.241256.CDS.4225 or g.241256.CDS.1895 or g.241256.CDS.2353 or g.241256.CDS.2527 or g.241256.CDS.2609 | -
HMGL: Hydroxymethylglutaryl-CoA lyase | Hydroxymethylglutaryl-CoA → Acetoacetate + Acetyl-CoA | cytoplasm | 4.1.3.4 | g.241256.CDS.3085 or g.241256.CDS.4551 or g.241256.CDS.1057 | -
PHPB2i: acetoacetyl-CoA reductase reversible | Acetoacetyl-CoA + H+ + NADPH → (S)-3-hydroxybutanoyl-CoA(4-) + NADP+ | cytoplasm | - | g.241256.CDS.4302 or g.241256.CDS.2465 or g.241256.CDS.2824 or g.241256.CDS.4869 or g.241256.CDS.4869 or g.241256.CDS.2824 or g.241256.CDS.2465 or g.241256.CDS.4302 | -
3HBCOAE: (S)-3-Hydroxybutanoyl-coa[c] 3-epimerase | (S)-3-hydroxybutanoyl-CoA(4-) ⇌ (R)-3-hydroxybutanoyl-CoA(4-) | cytoplasm | 5.1.2.3 | g.241256.CDS.4122 or g.241256.CDS.4375 or g.241256.CDS.4122 or g.241256.CDS.4375 | -
SBTDOX: (S,S)-Butane-2,3-diol:NAD+ oxidoreductase | (S,S)-2,3-Butanediol + NAD+ ⇌ (S)-Acetoin + H+ + NADH | cytoplasm | 1.1.1.76 | g.241256.CDS.3762 or g.241256.CDS.2704 or g.241256.CDS.1417 | -
SSALxr: succinate-semialdehyde dehydrogenase (NAD), reversible | H2O + NAD+ + Succinic semialdehyde ⇌ 2 H+ + NADH + Succinate | cytoplasm | 1.2.1.16, 1.2.1.24 | g.241256.CDS.125 | -
SSALyr: succinate-semialdehyde dehydrogenase (NADP), reversible | H2O + NADP+ + Succinic semialdehyde ⇌ 2 H+ + NADPH + Succinate | cytoplasm | 1.2.1.16 | g.241256.CDS.125 | -

Genes: g.241256.CDS.4122, g.241256.CDS.4375, g.241256.CDS.3468, g.241256.CDS.3682, g.241256.CDS.2766, g.241256.CDS.4319, g.241256.CDS.3257, g.241256.CDS.4230, g.241256.CDS.4133, g.241256.CDS.3691, g.241256.CDS.1907, g.241256.CDS.1340, g.241256.CDS.49, g.241256.CDS.759, g.241256.CDS.3828, g.241256.CDS.177, g.241256.CDS.1625, g.241256.CDS.1792, g.241256.CDS.4491, g.241256.CDS.2415, g.241256.CDS.2810, g.241256.CDS.1991, g.241256.CDS.4121, g.241256.CDS.482, g.241256.CDS.2795, g.241256.CDS.1273, g.241256.CDS.2062, g.241256.CDS.1442, g.241256.CDS.3032, g.241256.CDS.2797, g.241256.CDS.2399, g.241256.CDS.2652, g.241256.CDS.3224, g.241256.CDS.3981, g.241256.CDS.1885, g.241256.CDS.2257, g.241256.CDS.1517, g.241256.CDS.985, g.241256.CDS.2075, g.241256.CDS.2897, g.241256.CDS.1866, g.241256.CDS.2356, g.241256.CDS.4851, g.241256.CDS.1561, g.241256.CDS.4225, g.241256.CDS.1895, g.241256.CDS.2353, g.241256.CDS.2527, g.241256.CDS.2609, g.241256.CDS.1124, g.241256.CDS.1679, g.241256.CDS.1102, g.241256.CDS.2704, g.241256.CDS.1417, g.241256.CDS.3762, g.241256.CDS.1965, g.241256.CDS.3085, g.241256.CDS.4551, g.241256.CDS.1057, g.241256.CDS.4302, g.241256.CDS.2465, g.241256.CDS.2824, g.241256.CDS.4869, g.241256.CDS.125